Pathway: Bacterial secretion system - Okeanomitos corallinicola
KEGG pathway ocf03070
Organism: Okeanomitos corallinicola (Prokaryotes > Bacteria > Cyanobacteriota > Okeanomitos)
The steps and any description are KEGG's general ones. This genome's genes are matched to them by orthology.
Only part of this genome's gene assignments is listed here.
Class: Environmental Information Processing > Membrane transport

Genes
- secA (WJM97_03755): preprotein translocase subunit SecA [K03070; EC 7.4.2.8]
- secE (WJM97_09545): preprotein translocase subunit SecE [K03073]
- secF (WJM97_10655): preprotein translocase subunit SecF [K03074]
- secG (WJM97_22540): preprotein translocase subunit SecG [K03075]
- secY (WJM97_03265): preprotein translocase subunit SecY [K03076]
- ffh (WJM97_12710): signal recognition particle subunit SRP54 [K03106; EC 3.6.5.4]
- ftsY (WJM97_01635): fused signal recognition particle receptor [K03110]
- tatC (WJM97_07500): sec-independent protein translocase protein TatC [K03118]
- yidC (WJM97_19725): YidC/Oxa1 family membrane protein insertase [K03217]
- WJM97_09705: HlyD family efflux transporter periplasmic adaptor subunit [K11003]
- WJM97_16435: HlyD family efflux transporter periplasmic adaptor subunit [K11003]
- WJM97_04800: ABC transporter transmembrane domain-containing protein [K11004]
